A KEGG organism pathway
Organism: Billgrantia sulfidoxydans (Prokaryotes > Bacteria > other Gammaproteobacteria > Billgrantia)
Projected from a reference pathway through KEGG orthologs, so not all of it need apply to this organism.

Genes
* HNO51_02255: DHH family phosphoesterase [K07462; EC 3.1.-.-]
* ssb (HNO51_18180): single-stranded DNA-binding protein [K03111]
* recF (HNO51_00015): DNA replication/repair protein RecF [K03629]
* recO (HNO51_07860): DNA repair protein RecO [K03584]
* recR (HNO51_07325): recombination protein RecR [K06187]
* recA (HNO51_02810): recombinase RecA [K03553]
* polA (HNO51_19380): DNA polymerase I [K02335; EC 2.7.7.7]
* ruvA (HNO51_10785): Holliday junction branch migration protein RuvA [K03550]
* ruvB (HNO51_10780): Holliday junction branch migration DNA helicase RuvB [K03551; EC 5.6.2.4]
* ruvC (HNO51_10790): crossover junction endodeoxyribonuclease RuvC [K01159; EC 3.1.21.10]
* recG (HNO51_20540): ATP-dependent DNA helicase RecG [K03655; EC 5.6.2.4]
* recB (HNO51_16965): exodeoxyribonuclease V subunit beta [K03582; EC 3.1.11.5]
* recC (HNO51_16960): exodeoxyribonuclease V subunit gamma [K03583; EC 3.1.11.5]
* recD (HNO51_16970): exodeoxyribonuclease V subunit alpha [K03581; EC 3.1.11.5]
* dnaE (HNO51_02575): DNA polymerase III subunit alpha [K02337; EC 2.7.7.7]
* dnaN (HNO51_00010): DNA polymerase III subunit beta [K02338; EC 2.7.7.7]
* dnaX (HNO51_07315): DNA polymerase III subunit gamma/tau [K02343; EC 2.7.7.7]
* HNO51_12700: DNA polymerase III subunit delta [K02340; EC 2.7.7.7]
* HNO51_07670: DNA polymerase III subunit delta' [K02341; EC 2.7.7.7]
* HNO51_04385: 3'-5' exonuclease [K02342; EC 2.7.7.7]
* HNO51_04980: 3'-5' exonuclease [K02342; EC 2.7.7.7]
* dnaQ (HNO51_10420): DNA polymerase III subunit epsilon [K02342; EC 2.7.7.7]
* HNO51_11880: DNA polymerase III subunit epsilon [K02342; EC 2.7.7.7]
* HNO51_17870: DNA polymerase III subunit chi [K02339; EC 2.7.7.7]
* HNO51_02700: primosomal protein N' [K04066; EC 5.6.2.4]

This pathway is Homologous recombination - Billgrantia sulfidoxydans.
KEGG pathway hsx03440
Class: Genetic Information Processing > Replication and repair
